Reactions with no subsystem in Brevinema sp. (part 1 of 2)
Subsystem of Brevinema_sp__NWS_MAG_00002__testmultiplegenomes_RAST_fbamodel_SEED_model (TheMEMOLab/SalmonMicrobialGenomeAtlas_SMGA), a genome-scale metabolic model of Brevinema sp.. It holds 194 reactions and 127 genes.

reaction | equation | compartment | EC | gene rule | PMID
rxn08976_c0: quinone reductase | NADH + H+ + 2-Demethylmenaquinone 8 => NAD + 2-Demethylmenaquinol 8 | cytosol_0 | 1.6.5.2, 1.6.5.3 | Brevinema_sp._NWS_MAG_00002__testmultiplegenomes.RAST.CDS.469 or Brevinema_sp._NWS_MAG_00002__testmultiplegenomes.RAST.CDS.454 | -
rxn08792_c0: lactate oxidation | L-Lactate + Ubiquinone-8 => Pyruvate + Ubiquinol-8 | cytosol_0 | 1.1.2.3 | Brevinema_sp._NWS_MAG_00002__testmultiplegenomes.RAST.CDS.98 | -
rxn00460_c0: UTP pyruvate 2 O phosphotransferase | Pyruvate + UTP => UDP + Phosphoenolpyruvate + H+ | cytosol_0 | 2.7.1.40 | Brevinema_sp._NWS_MAG_00002__testmultiplegenomes.RAST.CDS.950 | -
rxn00411_c0: CTP pyruvate 2 O phosphotransferase | Pyruvate + CTP => Phosphoenolpyruvate + H+ + CDP | cytosol_0 | 2.7.1.40 | Brevinema_sp._NWS_MAG_00002__testmultiplegenomes.RAST.CDS.950 | -
rxn05938_c0: pyruvate ferredoxin oxidoreductase | CO2 + Acetyl-CoA + H+ + Reducedferredoxin => CoA + Pyruvate + Oxidizedferredoxin | cytosol_0 | 1.2.7.1 | Brevinema_sp._NWS_MAG_00002__testmultiplegenomes.RAST.CDS.1189 | -
rxn05759_c0: hydrogen ferredoxin oxidoreductase | 2 H+ + 2 Reducedferredoxin <=> 2 Oxidizedferredoxin + H2 | cytosol_0 | 1.12.7.2, 1.12.99.- | Brevinema_sp._NWS_MAG_00002__testmultiplegenomes.RAST.CDS.918 or Brevinema_sp._NWS_MAG_00002__testmultiplegenomes.RAST.CDS.917 | -
rxn05250_c0: FACOAL160(ISO) | ATP + CoA + fa6 => PPi + AMP + fa6coa | cytosol_0 | 6.2.1.3 | Brevinema_sp._NWS_MAG_00002__testmultiplegenomes.RAST.CDS.730 | -
rxn10219_c0: isohexadecanoyl-1-acylglycerol-3-phosphate O-acyltransferase | fa6coa + 1-isohexadecanoyl-sn-glycerol 3-phosphate => CoA + H+ + 1,2-diisohexadecanoyl-sn-glycerol 3-phosphate | cytosol_0 | 2.3.1.51 | Brevinema_sp._NWS_MAG_00002__testmultiplegenomes.RAST.CDS.95 | -
rxn10225_c0: isohexadecanoyl-phosphatidate cytidylyltransferase | CTP + 1,2-diisohexadecanoyl-sn-glycerol 3-phosphate => PPi + H+ + CDP-1,2-diisohexadecanoylglycerol | cytosol_0 | 2.7.7.41 | Brevinema_sp._NWS_MAG_00002__testmultiplegenomes.RAST.CDS.1375 | -
rxn10264_c0: isohexadecanoyl-CDPdiacylglycerol:sn-glycerol-3-phosphate 3-phosphatidyltransferase | Glycerol-3-phosphate + CDP-1,2-diisohexadecanoylglycerol <=> CMP + Diisohexadecanoylphosphatidylglycerophosphate | cytosol_0 | 2.7.8.5 | Brevinema_sp._NWS_MAG_00002__testmultiplegenomes.RAST.CDS.895 | -
rxn05457_c0: Acyl carrier protein acetyltransferase | CoA + Myristoyl-ACP <=> Myristoyl-CoA + ACP | cytosol_0 | - | Brevinema_sp._NWS_MAG_00002__testmultiplegenomes.RAST.CDS.907 | -
rxn10212_c0: myristoyl-1-acylglycerol-3-phosphate O-acyltransferase | H+ + Myristoyl-CoA + 1-tetradecanoyl-sn-glycerol 3-phosphate => CoA + 1,2-ditetradecanoyl-sn-glycerol 3-phosphate | cytosol_0 | 2.3.1.51 | Brevinema_sp._NWS_MAG_00002__testmultiplegenomes.RAST.CDS.95 | -
rxn08307_c0: CDP-diacylglycerol synthetase (n-C14:0) | CTP + 1,2-ditetradecanoyl-sn-glycerol 3-phosphate => PPi + H+ + CDP-1,2-ditetradecanoylglycerol | cytosol_0 | 2.7.7.41 | Brevinema_sp._NWS_MAG_00002__testmultiplegenomes.RAST.CDS.1375 | -
rxn09109_c0: Phosphatidylglycerol synthase (n-C14:0) | Glycerol-3-phosphate + CDP-1,2-ditetradecanoylglycerol <=> CMP + Phosphatidylglycerophosphate ditetradecanoyl | cytosol_0 | 2.7.8.5 | Brevinema_sp._NWS_MAG_00002__testmultiplegenomes.RAST.CDS.895 | -
rxn05459_c0: stearyl-ACP:[acyl-carrier-protein] transferase | CoA + H+ + Octodecanoyl-ACP <=> strcoa + ACP | cytosol_0 | 2.3.1.3 | Brevinema_sp._NWS_MAG_00002__testmultiplegenomes.RAST.CDS.907 | -
rxn10213_c0: stearoyl-1-acylglycerol-3-phosphate O-acyltransferase | H+ + strcoa + 1-octadecanoyl-sn-glycerol 3-phosphate => CoA + 1,2-dioctadecanoyl-sn-glycerol 3-phosphate | cytosol_0 | 2.3.1.51 | Brevinema_sp._NWS_MAG_00002__testmultiplegenomes.RAST.CDS.95 | -
rxn08311_c0: CDP-diacylglycerol synthetase (n-C18:0) | CTP + 1,2-dioctadecanoyl-sn-glycerol 3-phosphate => PPi + H+ + CDP-1,2-dioctadecanoylglycerol | cytosol_0 | 2.7.7.41 | Brevinema_sp._NWS_MAG_00002__testmultiplegenomes.RAST.CDS.1375 | -
rxn09113_c0: Phosphatidylglycerol synthase (n-C18:0) | Glycerol-3-phosphate + CDP-1,2-dioctadecanoylglycerol <=> CMP + Phosphatidylglycerophosphate dioctadecanoyl | cytosol_0 | 2.7.8.5 | Brevinema_sp._NWS_MAG_00002__testmultiplegenomes.RAST.CDS.895 | -
rxn09106_c0: phosphatidylglycerol phosphate phosphatase (n-C18:0) | Phosphatidylglycerophosphate dioctadecanoyl + H2O => Phosphatidylglycerol dioctadecanoyl + H+ + Phosphate | cytosol_0 | 3.1.3.27 | unknown gene | -
rxn08224_c0: cardiolipin hydrolase (periplasm, n-C18:0) | Phosphatidylglycerol dioctadecanoyl + 1,2-dioctadecanoyl-sn-glycerol 3-phosphate => H2O + cardiolipin tetraoctadecanoyl | cytosol_0 | - | unknown gene | -
rxn08231_c0: cardiolipin synthase (periplasmic, n-C18:0) | Glycerol + cardiolipin tetraoctadecanoyl => 2 Phosphatidylglycerol dioctadecanoyl | cytosol_0 | - | unknown gene | -
rxn10336_c0: stearoyl-cardiolipin synthase | 2 Phosphatidylglycerol dioctadecanoyl => Stearoylcardiolipin (B. subtilis) + Glycerol | cytosol_0 | - | unknown gene | -
bio1: GramNegativeBiomass auto biomass | 0.00280616 TPP + 0.0472019 L-Tryptophan + 0.00280616 CoA + 0.0250106 core oligosaccharide lipid A + 0.179456 L-Serine + 0.00280616 Ca2+ + 0.352233 L-Valine + 0.0792636 L-Histidine + 0.219088 L-Glutamine + 0.0311453 Stearoylcardiolipin (B. subtilis) + 0.127801 L-Methionine + 0.154519 L-Phenylalanine + 0.00280616 fe3 + 0.00280616 Menaquinone 8 + 0.00280616 NADP + 0.246697 L-Arginine + 0.0250106 Peptidoglycan polymer (n subunits) + 40.1102 ATP + 0.00280616 Mn2+ + 0.200831 L-Asparagine + 0.00280616 2-Demethylmenaquinone 8 + 0.00280616 Zn2+ + 0.00280616 S-Adenosyl-L-methionine + 0.0250106 Bactoprenyl diphosphate + 0.00280616 K+ + 0.00280616 Spermidine + 0.200831 L-Aspartate + 0.0761465 L-Cysteine + 0.00280616 Heme + 0.0841036 CTP + 0.00280616 Cl- + 0.0908319 UTP + 0.0225939 dATP + 0.0311453 phosphatidylethanolamine dioctadecanoyl + 0.00280616 Pyridoxal phosphate + 0.211073 L-Threonine + 0.00280616 Ubiquinone-8 + 0.285438 L-Lysine + 0.00280616 Tetrahydrofolate + 0.0094542 dCTP + 0.00280616 ACP + Protein biosynthesis + 35.5403 H2O + 0.219088 L-Glutamate + 0.120677 L-Tyrosine + DNA replication + 0.50987 Glycine + 0.00280616 NAD + 0.00280616 Riboflavin + 0.00280616 Putrescine + 0.0225939 TTP + 0.0094542 dGTP + 0.00280616 Sulfate + 0.00280616 Mg + 0.00280616 Calomide + 0.00280616 Cu2+ + RNA transcription + 0.00280616 5-Methyltetrahydrofolate + 0.00280616 BIOT + 0.00280616 GSH + 0.00280616 FAD + 0.375389 L-Leucine + 0.241799 L-Isoleucine + 0.00280616 Fe2+ + 0.00280616 Siroheme + 0.135407 GTP + 0.184355 L-Proline + 0.00280616 FMN + 0.00280616 UDP-N-acetylglucosamine + 0.427934 L-Alanine + 0.00280616 Co2+ + 0.0311453 Phosphatidylglycerol dioctadecanoyl + 0.00280616 10-Formyltetrahydrofolate => 0.00280616 apo-ACP + 40 H+ + 0.00280616 Cobinamide + 0.484614 PPi + 0.00280616 Dimethylbenzimidazole + Biomass + 40 ADP + 0.0250106 Peptidoglycan polymer (n-1 subunits) + 39.9972 Phosphate | cytosol_0 | - | - | -
rxn10199_c0: Peptidoglycan subunit synthesis | Undecaprenyl-diphospho-N-acetylmuramoyl--N-acetylglucosamine-L-ala-D-glu-meso-2-6-diaminopimeloyl-D-ala-D-ala + Peptidoglycan polymer (n-1 subunits) <=> Bactoprenyl diphosphate + Peptidoglycan polymer (n subunits) | cytosol_0 | - | Brevinema_sp._NWS_MAG_00002__testmultiplegenomes.RAST.CDS.1118 | -
rxn09210_c0: Phosphatidylserine syntase (n-C18:0) | L-Serine + CDP-1,2-dioctadecanoylglycerol => 2 H+ + CMP + phosphatidylserine dioctadecanoyl | cytosol_0 | 2.7.8.8 | unknown gene | -
rxn09202_c0: Phosphatidylserine decarboxylase (n-C18:0) | 2 H+ + phosphatidylserine dioctadecanoyl => CO2 + phosphatidylethanolamine dioctadecanoyl | cytosol_0 | 4.1.1.65 | unknown gene | -
rxn08017_c0: acyl-[acyl-carrier-protein] synthetase  (n-C16:1) | ATP + ACP + hexadecenoate => PPi + AMP + 2 H+ + Hexadecenoyl-ACP | cytosol_0 | 6.2.1.20 | Brevinema_sp._NWS_MAG_00002__testmultiplegenomes.RAST.CDS.130 | -
rxn08087_c0: 1-hexadec-7-enoyl-sn-glycerol 3-phosphate O-acyltransferase (n-C16:1) | H+ + Hexadecenoyl-ACP + 1-hexadec-9-enoyl-sn-glycerol 3-phosphate => ACP + 1,2-dihexadec-9-enoyl-sn-glycerol 3-phosphate | cytosol_0 | 2.3.1.51 | Brevinema_sp._NWS_MAG_00002__testmultiplegenomes.RAST.CDS.95 | -
rxn08020_c0: laurate acyl carrier protein ligase | ATP + ddca + ACP => PPi + AMP + H+ + Dodecanoyl-ACP | cytosol_0 | 6.2.1.20 | Brevinema_sp._NWS_MAG_00002__testmultiplegenomes.RAST.CDS.130 | -
rxn08083_c0: 1-tetradecanoyl-sn-glycerol 3-phosphate O-acyltransferase (n-C12:0) | H+ + Dodecanoyl-ACP + 1-dodecanoyl-sn-glycerol 3-phosphate => ACP + 1,2-didodecanoyl-sn-glycerol 3-phosphate | cytosol_0 | 2.3.1.51 | Brevinema_sp._NWS_MAG_00002__testmultiplegenomes.RAST.CDS.95 | -
rxn08015_c0: acyl-[acyl-carrier-protein] synthetase  (n-C14:1) | ATP + ACP + tetradecenoate => PPi + AMP + 2 H+ + Tetradecenoyl-ACP | cytosol_0 | 6.2.1.20 | Brevinema_sp._NWS_MAG_00002__testmultiplegenomes.RAST.CDS.130 | -
rxn08085_c0: 1-tetradec-7-enoyl-sn-glycerol 3-phosphate O-acyltransferase (n-C14:1) | H+ + Tetradecenoyl-ACP + 1-tetradec-7-enoyl-sn-glycerol 3-phosphate => ACP + 1,2-ditetradec-7-enoyl-sn-glycerol 3-phosphate | cytosol_0 | 2.3.1.51 | Brevinema_sp._NWS_MAG_00002__testmultiplegenomes.RAST.CDS.95 | -
rxn08308_c0: CDP-diacylglycerol synthetase (n-C14:1) | CTP + 1,2-ditetradec-7-enoyl-sn-glycerol 3-phosphate => PPi + H+ + CDP-1,2-ditetradec-7-enoylglycerol | cytosol_0 | 2.7.7.41 | Brevinema_sp._NWS_MAG_00002__testmultiplegenomes.RAST.CDS.1375 | -
rxn09110_c0: Phosphatidylglycerol synthase (n-C14:1) | Glycerol-3-phosphate + CDP-1,2-ditetradec-7-enoylglycerol <=> CMP + Phosphatidylglycerophosphate ditetradec-7-enoyl | cytosol_0 | 2.7.8.5 | Brevinema_sp._NWS_MAG_00002__testmultiplegenomes.RAST.CDS.895 | -
rxn08548_c0: glycerol-3-phosphate acyltransferase (C14:1) | 2 H+ + Glycerol-3-phosphate + Tetradecenoyl-ACP => ACP + 1-tetradec-7-enoyl-sn-glycerol 3-phosphate | cytosol_0 | 2.3.1.15 | Brevinema_sp._NWS_MAG_00002__testmultiplegenomes.RAST.CDS.130 | -
rxn08306_c0: CDP-diacylglycerol synthetase (n-C12:0) | CTP + 1,2-didodecanoyl-sn-glycerol 3-phosphate => PPi + H+ + CDP-1,2-didodecanoylglycerol | cytosol_0 | 2.7.7.41 | Brevinema_sp._NWS_MAG_00002__testmultiplegenomes.RAST.CDS.1375 | -
rxn09108_c0: Phosphatidylglycerol synthase (n-C12:0) | Glycerol-3-phosphate + CDP-1,2-didodecanoylglycerol <=> CMP + Phosphatidylglycerophosphate didodecanoyl | cytosol_0 | 2.7.8.5 | Brevinema_sp._NWS_MAG_00002__testmultiplegenomes.RAST.CDS.895 | -
rxn08546_c0: glycerol-3-phosphate acyltransferase (C12:0) | Glycerol-3-phosphate + Dodecanoyl-ACP => ACP + 1-dodecanoyl-sn-glycerol 3-phosphate | cytosol_0 | 2.3.1.15 | Brevinema_sp._NWS_MAG_00002__testmultiplegenomes.RAST.CDS.130 | -
rxn08310_c0: CDP-diacylglycerol synthetase (n-C16:1) | CTP + 1,2-dihexadec-9-enoyl-sn-glycerol 3-phosphate => PPi + H+ + CDP-1,2-dihexadec-9-enoylglycerol | cytosol_0 | 2.7.7.41 | Brevinema_sp._NWS_MAG_00002__testmultiplegenomes.RAST.CDS.1375 | -
rxn09112_c0: Phosphatidylglycerol synthase (n-C16:1) | Glycerol-3-phosphate + CDP-1,2-dihexadec-9-enoylglycerol <=> CMP + Phosphatidylglycerophosphate dihexadec-9-enoyl | cytosol_0 | 2.7.8.5 | Brevinema_sp._NWS_MAG_00002__testmultiplegenomes.RAST.CDS.895 | -
rxn13783_c0: DNA replication | => DNA replication | cytosol_0 | - | (Brevinema_sp._NWS_MAG_00002__testmultiplegenomes.RAST.CDS.94 and Brevinema_sp._NWS_MAG_00002__testmultiplegenomes.RAST.CDS.93 and Brevinema_sp._NWS_MAG_00002__testmultiplegenomes.RAST.CDS.1039 and Brevinema_sp._NWS_MAG_00002__testmultiplegenomes.RAST.CDS.811 and Brevinema_sp._NWS_MAG_00002__testmultiplegenomes.RAST.CDS.1303 and Brevinema_sp._NWS_MAG_00002__testmultiplegenomes.RAST.CDS.745 and Brevinema_sp._NWS_MAG_00002__testmultiplegenomes.RAST.CDS.225 and Brevinema_sp._NWS_MAG_00002__testmultiplegenomes.RAST.CDS.32 and Brevinema_sp._NWS_MAG_00002__testmultiplegenomes.RAST.CDS.1192 and (Brevinema_sp._NWS_MAG_00002__testmultiplegenomes.RAST.CDS.72 or Brevinema_sp._NWS_MAG_00002__testmultiplegenomes.RAST.CDS.758) and Brevinema_sp._NWS_MAG_00002__testmultiplegenomes.RAST.CDS.1248 and Brevinema_sp._NWS_MAG_00002__testmultiplegenomes.RAST.CDS.384) or Brevinema_sp._NWS_MAG_00002__testmultiplegenomes.RAST.CDS.1171 | -
rxn12637_c0: aminopeptidase | H2O + gly-asp-L <=> Glycine + L-Aspartate | cytosol_0 | 3.4.13.18 | Brevinema_sp._NWS_MAG_00002__testmultiplegenomes.RAST.CDS.387 or Brevinema_sp._NWS_MAG_00002__testmultiplegenomes.RAST.CDS.49 | -
rxn12846_c0: Gly-Phe aminopeptidase | H2O + Gly-Phe <=> Glycine + L-Phenylalanine | cytosol_0 | 3.4.11.2 | Brevinema_sp._NWS_MAG_00002__testmultiplegenomes.RAST.CDS.387 or Brevinema_sp._NWS_MAG_00002__testmultiplegenomes.RAST.CDS.49 | -
rxn12641_c0: aminopeptidase | H2O + L-alanylglycine <=> Glycine + L-Alanine | cytosol_0 | 3.4.13.18 | Brevinema_sp._NWS_MAG_00002__testmultiplegenomes.RAST.CDS.387 or Brevinema_sp._NWS_MAG_00002__testmultiplegenomes.RAST.CDS.49 | -
rxn12847_c0: Gly-Try aminopeptidase | H2O + Gly-Tyr <=> Glycine + L-Tyrosine | cytosol_0 | 3.4.11.2 | Brevinema_sp._NWS_MAG_00002__testmultiplegenomes.RAST.CDS.387 or Brevinema_sp._NWS_MAG_00002__testmultiplegenomes.RAST.CDS.49 | -
rxn12646_c0: aminopeptidase | H2O + Gly-Gln <=> Glycine + L-Glutamine | cytosol_0 | 3.4.13.18 | Brevinema_sp._NWS_MAG_00002__testmultiplegenomes.RAST.CDS.387 or Brevinema_sp._NWS_MAG_00002__testmultiplegenomes.RAST.CDS.49 | -
rxn12844_c0: Gly-Cys aminopeptidase | H2O + Gly-Cys <=> Glycine + L-Cysteine | cytosol_0 | 3.4.11.2 | Brevinema_sp._NWS_MAG_00002__testmultiplegenomes.RAST.CDS.387 or Brevinema_sp._NWS_MAG_00002__testmultiplegenomes.RAST.CDS.49 | -
rxn12634_c0: methionyl aminopeptidase | H2O + gly-glu-L <=> L-Glutamate + Glycine | cytosol_0 | - | Brevinema_sp._NWS_MAG_00002__testmultiplegenomes.RAST.CDS.387 or Brevinema_sp._NWS_MAG_00002__testmultiplegenomes.RAST.CDS.49 | -
rxn01210_c0: 10-Formyltetrahydrofolate:L-glutamate ligase (ADP-forming) | ATP + L-Glutamate + 10-Formyltetrahydrofolate => ADP + Phosphate + H+ + 10-Formyl-THF-L-glutamate | cytosol_0 | 6.3.2.12, 6.3.2.17 | Brevinema_sp._NWS_MAG_00002__testmultiplegenomes.RAST.CDS.609 and Brevinema_sp._NWS_MAG_00002__testmultiplegenomes.RAST.CDS.609 | -
rxn12640_c0: methionyl aminopeptidase | H2O + ala-L-glu-L <=> L-Glutamate + L-Alanine | cytosol_0 | - | Brevinema_sp._NWS_MAG_00002__testmultiplegenomes.RAST.CDS.387 or Brevinema_sp._NWS_MAG_00002__testmultiplegenomes.RAST.CDS.49 | -
rxn12644_c0: methionyl aminopeptidase | H2O + ala-L-Thr-L <=> L-Alanine + L-Threonine | cytosol_0 | - | Brevinema_sp._NWS_MAG_00002__testmultiplegenomes.RAST.CDS.387 or Brevinema_sp._NWS_MAG_00002__testmultiplegenomes.RAST.CDS.49 | -
rxn12639_c0: aminopeptidase | H2O + Ala-Gln <=> L-Alanine + L-Glutamine | cytosol_0 | 3.4.13.18 | Brevinema_sp._NWS_MAG_00002__testmultiplegenomes.RAST.CDS.387 or Brevinema_sp._NWS_MAG_00002__testmultiplegenomes.RAST.CDS.49 | -
rxn12633_c0: aminopeptidase | H2O + ala-L-asp-L <=> L-Alanine + L-Aspartate | cytosol_0 | 3.4.13.18 | Brevinema_sp._NWS_MAG_00002__testmultiplegenomes.RAST.CDS.387 or Brevinema_sp._NWS_MAG_00002__testmultiplegenomes.RAST.CDS.49 | -
rxn12642_c0: aminopeptidase | H2O + Ala-His <=> L-Alanine + L-Histidine | cytosol_0 | 3.4.13.18 | Brevinema_sp._NWS_MAG_00002__testmultiplegenomes.RAST.CDS.387 or Brevinema_sp._NWS_MAG_00002__testmultiplegenomes.RAST.CDS.49 | -
rxn12636_c0: methionyl aminopeptidase | H2O + H+ + met-L-ala-L <=> L-Alanine + L-Methionine | cytosol_0 | - | Brevinema_sp._NWS_MAG_00002__testmultiplegenomes.RAST.CDS.387 or Brevinema_sp._NWS_MAG_00002__testmultiplegenomes.RAST.CDS.49 | -
rxn12635_c0: aminopeptidase | H2O + Gly-Met <=> Glycine + L-Methionine | cytosol_0 | 3.4.13.18 | Brevinema_sp._NWS_MAG_00002__testmultiplegenomes.RAST.CDS.387 or Brevinema_sp._NWS_MAG_00002__testmultiplegenomes.RAST.CDS.49 | -
rxn12845_c0: Gly-Leu aminopeptidase | H2O + Gly-Leu <=> Glycine + L-Leucine | cytosol_0 | 3.4.11.2 | Brevinema_sp._NWS_MAG_00002__testmultiplegenomes.RAST.CDS.387 or Brevinema_sp._NWS_MAG_00002__testmultiplegenomes.RAST.CDS.49 | -
rxn12645_c0: methionyl aminopeptidase | H2O + gly-asn-L <=> Glycine + L-Asparagine | cytosol_0 | - | Brevinema_sp._NWS_MAG_00002__testmultiplegenomes.RAST.CDS.387 or Brevinema_sp._NWS_MAG_00002__testmultiplegenomes.RAST.CDS.49 | -
rxn08084_c0: 1-tetradecanoyl-sn-glycerol 3-phosphate O-acyltransferase (n-C14:0) | H+ + Myristoyl-ACP + 1-tetradecanoyl-sn-glycerol 3-phosphate => ACP + 1,2-ditetradecanoyl-sn-glycerol 3-phosphate | cytosol_0 | 2.3.1.51 | Brevinema_sp._NWS_MAG_00002__testmultiplegenomes.RAST.CDS.95 | -
rxn05434_c0: 6-methyl-trans-oct-2-enoyl-ACP:NAD+ oxidoreductase (A-specific) | NADH + H+ + 6-methyl-trans-oct-2-enoyl-ACP => NAD + 6-methyl-octanoyl-ACP | cytosol_0 | 1.3.1.0 | Brevinema_sp._NWS_MAG_00002__testmultiplegenomes.RAST.CDS.668 | -
rxn05437_c0: 12-methyl-trans-tetra-dec-2-enoyl-ACP:NAD+ oxidoreductase (A-specific) | NADH + H+ + 12-methyl-trans-tetra-dec-2-enoyl-ACP => NAD + 12-methyl-tetra-decanoyl-ACP | cytosol_0 | 1.3.1.0 | Brevinema_sp._NWS_MAG_00002__testmultiplegenomes.RAST.CDS.668 | -
rxn05401_c0: 13-methyl-3-oxo-tetra-decanoyl-ACP:NADP+ oxidoreductase | NADPH + H+ + 13-methyl-3-oxo-tetra-decanoyl-ACP <=> NADP + 13-methyl-3-hydroxy-tetra-decanoyl-ACP | cytosol_0 | 1.1.1.0 | Brevinema_sp._NWS_MAG_00002__testmultiplegenomes.RAST.CDS.743 | -
rxn03264_c0: ATP L selenomethione S adenosyltransferase | H2O + ATP + Selenomethionine => Phosphate + PPi + H+ + Se-Adenosylselenomethionine | cytosol_0 | 2.5.1.6 | Brevinema_sp._NWS_MAG_00002__testmultiplegenomes.RAST.CDS.927 | -
rxn05418_c0: 8-methyl-3-oxo-nonanoyl-ACP:NADP+ oxidoreductase | NADPH + H+ + 8-methyl-3-oxo-nonanoyl-ACP <=> NADP + 8-methyl-3-hydroxy-nonanoyl-ACP | cytosol_0 | 1.1.1.0 | Brevinema_sp._NWS_MAG_00002__testmultiplegenomes.RAST.CDS.743 | -
rxn10060_c0: NAD kinase (dTTP) | NAD + TTP => NADP + H+ + dTDP | cytosol_0 | 2.7.1.23 | Brevinema_sp._NWS_MAG_00002__testmultiplegenomes.RAST.CDS.1214 | -
rxn12638_c0: methionyl aminopeptidase | H2O + gly-pro-L => Glycine + L-Proline | cytosol_0 | - | Brevinema_sp._NWS_MAG_00002__testmultiplegenomes.RAST.CDS.387 or Brevinema_sp._NWS_MAG_00002__testmultiplegenomes.RAST.CDS.49 | -
rxn05248_c0: FACOAL150(anteiso) | ATP + CoA + fa4 => PPi + AMP + fa4coa | cytosol_0 | 6.2.1.3 | Brevinema_sp._NWS_MAG_00002__testmultiplegenomes.RAST.CDS.730 | -
rxn10218_c0: anteisopentadecanoyl-1-acylglycerol-3-phosphate O-acyltransferase | fa4coa + 1-anteisopentadecanoyl-sn-glycerol 3-phosphate => CoA + H+ + 1,2-dianteisopentadecanoyl-sn-glycerol 3-phosphate | cytosol_0 | 2.3.1.51 | Brevinema_sp._NWS_MAG_00002__testmultiplegenomes.RAST.CDS.95 | -
rxn10224_c0: anteisopentadecanoyl-phosphatidate cytidylyltransferase | CTP + 1,2-dianteisopentadecanoyl-sn-glycerol 3-phosphate => PPi + H+ + CDP-1,2-dianteisopentadecanoylglycerol | cytosol_0 | 2.7.7.41 | Brevinema_sp._NWS_MAG_00002__testmultiplegenomes.RAST.CDS.1375 | -
rxn10263_c0: anteisopentadecanoyl-CDPdiacylglycerol:sn-glycerol-3-phosphate 3-phosphatidyltransferase | Glycerol-3-phosphate + CDP-1,2-dianteisopentadecanoylglycerol <=> CMP + Dianteisopentadecanoylphosphatidylglycerophosphate | cytosol_0 | 2.7.8.5 | Brevinema_sp._NWS_MAG_00002__testmultiplegenomes.RAST.CDS.895 | -
rxn05435_c0: 8-methyl-trans-dec-2-enoyl-ACP:NAD+ oxidoreductase (A-specific) | NADH + H+ + 8-methyl-trans-dec-2-enoyl-ACP => NAD + 8-methyl-decanoyl-ACP | cytosol_0 | 1.3.1.0 | Brevinema_sp._NWS_MAG_00002__testmultiplegenomes.RAST.CDS.668 | -
rxn05450_c0: 14-methyl-trans-pentadec-2-enoyl-ACP:NAD+ oxidoreductase (A-specific) | NADH + H+ + 14-methyl-trans-pentadec-2-enoyl-ACP => NAD + 14-methyl-pentadecanoyl-ACP | cytosol_0 | 1.3.1.0 | Brevinema_sp._NWS_MAG_00002__testmultiplegenomes.RAST.CDS.668 | -
rxn05410_c0: 4-methyl-3-oxo-pentanoyl-ACP:NADP+ oxidoreductase | NADPH + H+ + 4-methyl-3-oxo-pentanoyl-ACP <=> NADP + 4-methyl-3-hydroxy-pentanoyl-ACP | cytosol_0 | 1.1.1.0 | Brevinema_sp._NWS_MAG_00002__testmultiplegenomes.RAST.CDS.743 | -
rxn05443_c0: 13-methyl-trans-tetra-dec-2-enoyl-ACP:NAD+ oxidoreductase (A-specific) | NADH + H+ + 13-methyl-trans-tetra-dec-2-enoyl-ACP => NAD + 13-methyl-tetra-decanoyl-ACP | cytosol_0 | 1.3.1.0 | Brevinema_sp._NWS_MAG_00002__testmultiplegenomes.RAST.CDS.668 | -
rxn05422_c0: 10-methyl-3-oxo-undecanoyl-ACP:NADP+ oxidoreductase | NADPH + H+ + 10-methyl-3-oxo-undecanoyl-ACP <=> NADP + 10-methyl-3-hydroxy-undecanoyl-ACP | cytosol_0 | 1.1.1.0 | Brevinema_sp._NWS_MAG_00002__testmultiplegenomes.RAST.CDS.743 | -
rxn05385_c0: 5-methyl-3-oxo-hexanoyl-ACP:NADP+ oxidoreductase | NADPH + H+ + 5-methyl-3-oxo-hexanoyl-ACP <=> NADP + 5-methyl-3-hydroxy-hexanoyl-ACP | cytosol_0 | 1.1.1.0 | Brevinema_sp._NWS_MAG_00002__testmultiplegenomes.RAST.CDS.743 | -
rxn05386_c0: 5-methyl-3-hydroxy-hexanoyl-ACP hydro-lyase | 5-methyl-3-hydroxy-hexanoyl-ACP <=> H2O + 5-methyl-trans-hex-2-enoyl-ACP | cytosol_0 | 4.2.1.0 | Brevinema_sp._NWS_MAG_00002__testmultiplegenomes.RAST.CDS.908 | -
rxn05439_c0: 5-methyl-trans-hex-2-enoyl-ACP:NAD+ oxidoreductase (A-specific) | NADH + H+ + 5-methyl-trans-hex-2-enoyl-ACP => NAD + 5-methyl-hexanoyl-ACP | cytosol_0 | 1.3.1.0 | Brevinema_sp._NWS_MAG_00002__testmultiplegenomes.RAST.CDS.668 | -
rxn06673_c0: Acetyl-CoA:carbon-dioxide ligase (ADP-forming) | Acetyl-CoA + Carboxybiotin-carboxyl-carrier protein => Malonyl-CoA + Holo-[carboxylase] | cytosol_0 | 6.4.1.2 | Brevinema_sp._NWS_MAG_00002__testmultiplegenomes.RAST.CDS.792 | -
rxn05448_c0: 10-methyl-trans-undec-2-enoyl-ACP:NAD+ oxidoreductase (A-specific) | NADH + H+ + 10-methyl-trans-undec-2-enoyl-ACP => NAD + 10-methyl-undecanoyl-ACP | cytosol_0 | 1.3.1.0 | Brevinema_sp._NWS_MAG_00002__testmultiplegenomes.RAST.CDS.668 | -
rxn05446_c0: 6-methyl-trans-hept-2-enoyl-ACP:NAD+ oxidoreductase (A-specific) | NADH + H+ + 6-methyl-trans-hept-2-enoyl-ACP => NAD + 6-methyl-heptanoyl-ACP | cytosol_0 | 1.3.1.0 | Brevinema_sp._NWS_MAG_00002__testmultiplegenomes.RAST.CDS.668 | -
rxn09562_c0: guanylate kinase (GMP:dATP) | H+ + dATP + GMP <=> GDP + dADP | cytosol_0 | - | Brevinema_sp._NWS_MAG_00002__testmultiplegenomes.RAST.CDS.1034 | -
rxn13784_c0: RNA transcription | => RNA transcription | cytosol_0 | - | (Brevinema_sp._NWS_MAG_00002__testmultiplegenomes.RAST.CDS.396 or Brevinema_sp._NWS_MAG_00002__testmultiplegenomes.RAST.CDS.395) and Brevinema_sp._NWS_MAG_00002__testmultiplegenomes.RAST.CDS.1032 and Brevinema_sp._NWS_MAG_00002__testmultiplegenomes.RAST.CDS.1043 and (Brevinema_sp._NWS_MAG_00002__testmultiplegenomes.RAST.CDS.396 or Brevinema_sp._NWS_MAG_00002__testmultiplegenomes.RAST.CDS.395) and (Brevinema_sp._NWS_MAG_00002__testmultiplegenomes.RAST.CDS.38 or Brevinema_sp._NWS_MAG_00002__testmultiplegenomes.RAST.CDS.698) | -
rxn07976_c0: 3-hydroxyacyl-[acyl-carrier-protein] dehydratase (n-C12:1) | (R)-3-hydroxy-cis-dodec-5-enoyl-[acyl-carrier protein] <=> H2O + trans-3-cis-5-dodecenoyl-[acyl-carrier protein] | cytosol_0 | 4.2.1.61 | Brevinema_sp._NWS_MAG_00002__testmultiplegenomes.RAST.CDS.908 | -
rxn05389_c0: 7-methyl-3-oxo-octanoyl-ACP:NADP+ oxidoreductase | NADPH + H+ + 7-methyl-3-oxo-octanoyl-ACP <=> NADP + 7-methyl-3-hydroxy-octanoyl-ACP | cytosol_0 | 1.1.1.0 | Brevinema_sp._NWS_MAG_00002__testmultiplegenomes.RAST.CDS.743 | -
rxn05390_c0: 7-methyl-3-hydroxy-octanoyl-ACP hydro-lyase | 7-methyl-3-hydroxy-octanoyl-ACP <=> H2O + 7-methyl-trans-oct-2-enoyl-ACP | cytosol_0 | 4.2.1.0 | Brevinema_sp._NWS_MAG_00002__testmultiplegenomes.RAST.CDS.908 | -
rxn05440_c0: 7-methyl-trans-oct-2-enoyl-ACP:NAD+ oxidoreductase (A-specific) | NADH + H+ + 7-methyl-trans-oct-2-enoyl-ACP => NAD + 7-methyl-octanoyl-ACP | cytosol_0 | 1.3.1.0 | Brevinema_sp._NWS_MAG_00002__testmultiplegenomes.RAST.CDS.668 | -
rxn05735_c0: aldehyde dehydrogenase (aminoacetaldehyde, NAD) | H2O + NAD + Aminoacetaldehyde => NADH + Glycine + 2 H+ | cytosol_0 | - | Brevinema_sp._NWS_MAG_00002__testmultiplegenomes.RAST.CDS.887 | -
rxn12643_c0: aminopeptidase | H2O + Ala-Leu => L-Alanine + L-Leucine | cytosol_0 | 3.4.13.18 | Brevinema_sp._NWS_MAG_00002__testmultiplegenomes.RAST.CDS.387 or Brevinema_sp._NWS_MAG_00002__testmultiplegenomes.RAST.CDS.49 | -
rxn05251_c0: FACOAL170(anteiso) | ATP + CoA + fa12 => PPi + AMP + fa12coa | cytosol_0 | 6.2.1.3 | Brevinema_sp._NWS_MAG_00002__testmultiplegenomes.RAST.CDS.730 | -
rxn10215_c0: anteisoheptadecanoyl-1-acylglycerol-3-phosphate O-acyltransferase | fa12coa + 1-anteisoheptadecanoyl-sn-glycerol 3-phosphate => CoA + H+ + 1,2-dianteisoheptadecanoyl-sn-glycerol 3-phosphate | cytosol_0 | 2.3.1.51 | Brevinema_sp._NWS_MAG_00002__testmultiplegenomes.RAST.CDS.95 | -
rxn10221_c0: anteisoheptadecanoyl-phosphatidate cytidylyltransferase | CTP + 1,2-dianteisoheptadecanoyl-sn-glycerol 3-phosphate => PPi + H+ + CDP-1,2-dianteisoheptadecanoylglycerol | cytosol_0 | 2.7.7.41 | Brevinema_sp._NWS_MAG_00002__testmultiplegenomes.RAST.CDS.1375 | -
rxn10260_c0: anteisoheptadecanoyl-CDPdiacylglycerol:sn-glycerol-3-phosphate 3-phosphatidyltransferase | Glycerol-3-phosphate + CDP-1,2-dianteisoheptadecanoylglycerol <=> CMP + Dianteisoheptadecanoylphosphatidylglycerophosphate | cytosol_0 | 2.7.8.5 | Brevinema_sp._NWS_MAG_00002__testmultiplegenomes.RAST.CDS.895 | -
rxn13782_c0: Protein biosynthesis | => Protein biosynthesis | cytosol_0 | - | (Brevinema_sp._NWS_MAG_00002__testmultiplegenomes.RAST.CDS.352 and Brevinema_sp._NWS_MAG_00002__testmultiplegenomes.RAST.CDS.1057 and Brevinema_sp._NWS_MAG_00002__testmultiplegenomes.RAST.CDS.848 and Brevinema_sp._NWS_MAG_00002__testmultiplegenomes.RAST.CDS.417 and Brevinema_sp._NWS_MAG_00002__testmultiplegenomes.RAST.CDS.878 and Brevinema_sp._NWS_MAG_00002__testmultiplegenomes.RAST.CDS.1109 and Brevinema_sp._NWS_MAG_00002__testmultiplegenomes.RAST.CDS.1063 and Brevinema_sp._NWS_MAG_00002__testmultiplegenomes.RAST.CDS.1220 and Brevinema_sp._NWS_MAG_00002__testmultiplegenomes.RAST.CDS.1072 and Brevinema_sp._NWS_MAG_00002__testmultiplegenomes.RAST.CDS.1103 and Brevinema_sp._NWS_MAG_00002__testmultiplegenomes.RAST.CDS.845 and Brevinema_sp._NWS_MAG_00002__testmultiplegenomes.RAST.CDS.436 and Brevinema_sp._NWS_MAG_00002__testmultiplegenomes.RAST.CDS.1046 and Brevinema_sp._NWS_MAG_00002__testmultiplegenomes.RAST.CDS.751 and Brevinema_sp._NWS_MAG_00002__testmultiplegenomes.RAST.CDS.1073 and Brevinema_sp._NWS_MAG_00002__testmultiplegenomes.RAST.CDS.1270 and Brevinema_sp._NWS_MAG_00002__testmultiplegenomes.RAST.CDS.1053 and Brevinema_sp._NWS_MAG_00002__testmultiplegenomes.RAST.CDS.1130 and Brevinema_sp._NWS_MAG_00002__testmultiplegenomes.RAST.CDS.980 and Brevinema_sp._NWS_MAG_00002__testmultiplegenomes.RAST.CDS.963 and Brevinema_sp._NWS_MAG_00002__testmultiplegenomes.RAST.CDS.1044 and Brevinema_sp._NWS_MAG_00002__testmultiplegenomes.RAST.CDS.1025 and Brevinema_sp._NWS_MAG_00002__testmultiplegenomes.RAST.CDS.1169 and Brevinema_sp._NWS_MAG_00002__testmultiplegenomes.RAST.CDS.810 and Brevinema_sp._NWS_MAG_00002__testmultiplegenomes.RAST.CDS.260 and Brevinema_sp._NWS_MAG_00002__testmultiplegenomes.RAST.CDS.1059 and Brevinema_sp._NWS_MAG_00002__testmultiplegenomes.RAST.CDS.1058 and Brevinema_sp._NWS_MAG_00002__testmultiplegenomes.RAST.CDS.33 and Brevinema_sp._NWS_MAG_00002__testmultiplegenomes.RAST.CDS.1045 and Brevinema_sp._NWS_MAG_00002__testmultiplegenomes.RAST.CDS.1042 and Brevinema_sp._NWS_MAG_00002__testmultiplegenomes.RAST.CDS.1050 and Brevinema_sp._NWS_MAG_00002__testmultiplegenomes.RAST.CDS.399 and Brevinema_sp._NWS_MAG_00002__testmultiplegenomes.RAST.CDS.722 and Brevinema_sp._NWS_MAG_00002__testmultiplegenomes.RAST.CDS.1266 and Brevinema_sp._NWS_MAG_00002__testmultiplegenomes.RAST.CDS.1255 and Brevinema_sp._NWS_MAG_00002__testmultiplegenomes.RAST.CDS.1062 and Brevinema_sp._NWS_MAG_00002__testmultiplegenomes.RAST.CDS.723 and Brevinema_sp._NWS_MAG_00002__testmultiplegenomes.RAST.CDS.1069 and Brevinema_sp._NWS_MAG_00002__testmultiplegenomes.RAST.CDS.1064 and Brevinema_sp._NWS_MAG_00002__testmultiplegenomes.RAST.CDS.1056 and Brevinema_sp._NWS_MAG_00002__testmultiplegenomes.RAST.CDS.1332 and Brevinema_sp._NWS_MAG_00002__testmultiplegenomes.RAST.CDS.940 and Brevinema_sp._NWS_MAG_00002__testmultiplegenomes.RAST.CDS.1055 and Brevinema_sp._NWS_MAG_00002__testmultiplegenomes.RAST.CDS.1061 and Brevinema_sp._NWS_MAG_00002__testmultiplegenomes.RAST.CDS.1054 and Brevinema_sp._NWS_MAG_00002__testmultiplegenomes.RAST.CDS.805 and Brevinema_sp._NWS_MAG_00002__testmultiplegenomes.RAST.CDS.1373 and Brevinema_sp._NWS_MAG_00002__testmultiplegenomes.RAST.CDS.179 and Brevinema_sp._NWS_MAG_00002__testmultiplegenomes.RAST.CDS.1268 and Brevinema_sp._NWS_MAG_00002__testmultiplegenomes.RAST.CDS.1051 and Brevinema_sp._NWS_MAG_00002__testmultiplegenomes.RAST.CDS.804 and Brevinema_sp._NWS_MAG_00002__testmultiplegenomes.RAST.CDS.1360 and Brevinema_sp._NWS_MAG_00002__testmultiplegenomes.RAST.CDS.1065 and Brevinema_sp._NWS_MAG_00002__testmultiplegenomes.RAST.CDS.869 and Brevinema_sp._NWS_MAG_00002__testmultiplegenomes.RAST.CDS.177 and Brevinema_sp._NWS_MAG_00002__testmultiplegenomes.RAST.CDS.1067 and Brevinema_sp._NWS_MAG_00002__testmultiplegenomes.RAST.CDS.1022 and Brevinema_sp._NWS_MAG_00002__testmultiplegenomes.RAST.CDS.1269 and Brevinema_sp._NWS_MAG_00002__testmultiplegenomes.RAST.CDS.1068 and Brevinema_sp._NWS_MAG_00002__testmultiplegenomes.RAST.CDS.1114 and Brevinema_sp._NWS_MAG_00002__testmultiplegenomes.RAST.CDS.1066 and Brevinema_sp._NWS_MAG_00002__testmultiplegenomes.RAST.CDS.1052 and Brevinema_sp._NWS_MAG_00002__testmultiplegenomes.RAST.CDS.651) or Brevinema_sp._NWS_MAG_00002__testmultiplegenomes.RAST.CDS.242 or Brevinema_sp._NWS_MAG_00002__testmultiplegenomes.RAST.CDS.400 or Brevinema_sp._NWS_MAG_00002__testmultiplegenomes.RAST.CDS.397 | -